Organism: Trifolium pratense
Source: MapMan bin assignment (PLAZA 5.0)

ATPase component (2):
TPR.G17202, TPR.G23794

Regulatory component (1):
TPR.G35360

MapMan bin: Vesicle trafficking > endocytic trafficking > ESCRT-mediated sorting > VPS4-VTA1 ESCRT-disassembly complex
Identifier: 22.4.1.4
Parent bin: Vesicle trafficking > endocytic trafficking > ESCRT-mediated sorting
Child terms with annotated genes: Vesicle trafficking > endocytic trafficking > ESCRT-mediated sorting > VPS4-VTA1 ESCRT-disassembly complex > ATPase component VPS4/SKD1 (2); Vesicle trafficking > endocytic trafficking > ESCRT-mediated sorting > VPS4-VTA1 ESCRT-disassembly complex > regulatory component VTA1 (1)
